# A0A8I6ABQ0
Organism: Rattus norvegicus (translated from human by orthology)
Evidence: text mining, prediction, high-throughput screens or automatic expansion of pathway diagrams; not curated as such by hand
Identifier: A0A8I6ABQ0

Text-mined or predicted regulation:
1. Transcription factors without a cited paper, each regulates transcription of A0A8I6ABQ0: A0A0G2JSI8, A0A8I6AKC1, A0A8I6GBK7, A6HC66, A6HID6, A6ILF7, Arnt, B0BMU5, Bmal1, Clock, Nfkb1, Nme2, Relb, Satb1, Sox10, Terf1, Terf2, Tp63, Zfp1007l1, Zfp273l-ps1, Znf750 [ReMap, DoRothEA confidence D]; A0A8I5ZMQ8, A6IHU9, Fos [PAZAR, ReMap, DoRothEA confidence B]; A6IUK8 [ARACNe-GTEx, ReMap, DoRothEA confidence C]; Egr1, Esr1, Foxa1, Gata2, Hnf4a, Mitf, Runx1, Tal1, Tp53 [PAZAR, DoRothEA confidence D]; Nfkb2 [HOCOMOCO, ReMap, DoRothEA confidence C]